# Protein biosynthesis > mRNA quality control > NMD Nonsense-Mediated Decay > SMG1C protein kinase complex > component SMG8

Organism: Quercus lobata
Source: MapMan bin assignment (PLAZA 5.0)

Genes assigned to this bin (1):
- LOC115980412 (uncharacterized LOC115980412)

Identifier: 17.3.2.2.2
Parent bin: Protein biosynthesis > mRNA quality control > NMD Nonsense-Mediated Decay > SMG1C protein kinase complex
